Organism: Eragrostis curvula
Source: MapMan bin assignment (PLAZA 5.0)

Component (3):
EJB05_33478, EJB05_57000, EJB05_30669

Component YIP4 (3):
EJB05_18319 EJB05_35738 EJB05_35708

Component YIP5 (1):
EJB05_16413

MapMan bin: Vesicle trafficking > exocytic trafficking > secretory vesicle trafficking > ECHIDNA-YIP trafficking complex
Identifier: 22.5.3.2
Parent bin: Vesicle trafficking > exocytic trafficking > secretory vesicle trafficking
Child terms with annotated genes: Vesicle trafficking > exocytic trafficking > secretory vesicle trafficking > ECHIDNA-YIP trafficking complex > component ECHIDNA (3); Vesicle trafficking > exocytic trafficking > secretory vesicle trafficking > ECHIDNA-YIP trafficking complex > component YIP4 (3); Vesicle trafficking > exocytic trafficking > secretory vesicle trafficking > ECHIDNA-YIP trafficking complex > component YIP5 (1)
